Cell wall biosynthesis in Eggerthella lenta Valencia
Subsystem of AGORA2 Eggerthella lenta Valencia, a genome-scale metabolic model of Eggerthella lenta Valencia, version 2.01. It holds 51 reactions and 60 genes.

1. R07384 (CDPEAS)
   CMP + 2 H+ + Plasmenylethanolamine <=> 1-Alkenyl-2-acylglycerol + CDP-ethanolamine(1-)  (cytosol)
   Genes: Eggerthella_lenta_Valencia.CDS.488_CDS or Eggerthella_lenta_Valencia.CDS.488
   MetaNetX MNXR17268

2. CDP-glycerol polyglycerophosphate glycerophosphotransferase (CDPGLYCGPT)
   N-Acetyl-beta-D-mannosaminyl-1,4-N-acetyl-D- glucosaminyldiphosphoundecaprenol + 45 CDPglycerol <=> 45 CMP + 45 H+ + Prenol-45n teichoic acid  (cytosol)
   MetaNetX MNXR28650

3. D-alanine-polyphosphoribitol ligase (ALAPGPL)
   45 D-alanine + 45 ATP + Prenol-45n teichoic acid => 45 AMP + 45 H2O + 45 Diphosphate + Prenol-45n teichoic acid-alanine substituted  (cytosol)
   Genes: (Eggerthella_lenta_Valencia.CDS.1139 or Eggerthella_lenta_Valencia.CDS.1139_CDS) and (Eggerthella_lenta_Valencia.CDS.1140_CDS or Eggerthella_lenta_Valencia.CDS.1140) and (Eggerthella_lenta_Valencia.CDS.1141 or Eggerthella_lenta_Valencia.CDS.1141_CDS) and (Eggerthella_lenta_Valencia.CDS.1142 or Eggerthella_lenta_Valencia.CDS.1142_CDS)
   MetaNetX MNXR28649

4. Teichoic acid D-alanine substituted export (TECAAE)
   Peptidoglycan polymer (n-1 subunits) + Prenol-45n teichoic acid-alanine substituted <=> glycerol teichoic acid (n=45), linked, D-ala substituted + Undecaprenyl phosphate  (cytosol)
   Genes: (Eggerthella_lenta_Valencia.CDS.2751 or Eggerthella_lenta_Valencia.CDS.2742 or Eggerthella_lenta_Valencia.CDS.2751_CDS or Eggerthella_lenta_Valencia.CDS.2742_CDS) and (Eggerthella_lenta_Valencia.CDS.2743 or Eggerthella_lenta_Valencia.CDS.2743_CDS)
   MetaNetX MNXR28654

5. UDP-N-acetylglucosamine:undecaprenylphosphate N-acetylglucosamine -1-phosphate transferase (ACGAMT), EC 2.7.8.33
   UDP-N-acetyl-alpha-D-glucosamine(2-) + Undecaprenyl phosphate => UMP + Undecaprenyl diphospho N-acetyl-glucosamine  (cytosol)
   Genes: Eggerthella_lenta_Valencia.CDS.2745_CDS or Eggerthella_lenta_Valencia.CDS.2745
   MetaNetX MNXR81467

6. Minor teichoic acid synthesis (n=30) (TECA4S)
   H2O + 30 UDP-N-acetyl-D-galactosamine(2-) + 30 UDPglucose <=> minor teichoic acid (acetylgalactosamine glucose phosphate, n=30) + 30 UDP + 30 UMP  (cytosol)
   MetaNetX MNXR84311

7. teichuronic acid n=45 unlinked GalNAc-GlcA repeated (TEICH45)
   45 UDP-N-acetyl-D-galactosamine(2-) + 45 UDP-D-glucuronate <=> 45 H+ + teichuronic acid (GlcA + GalNac, 45 repeating unit) + 45 UDP + 45 UMP  (cytosol)
   Genes: unknown gene and (Eggerthella_lenta_Valencia.CDS.2843_CDS or Eggerthella_lenta_Valencia.CDS.2843) and unknown genes
   MetaNetX MNXR67395

8. phospho-N-acetylmuramoyl-pentapeptide-transferase (gamma-glutamate) (PAPPT2), EC 2.7.8.13
   UDP-N-acetylmuramoyl-L-alanyl-gamma-D-glutamyl-L-lysyl-D-alanyl-D-alanine + Undecaprenyl phosphate => Undecaprenyl-diphospho-N-acetylmuramoyl-L-alanyl-gamma-D-glutamyl-L-lysyl-D-alanyl-D-alanine + UMP  (cytosol)
   Genes: Eggerthella_lenta_Valencia.CDS.488_CDS or Eggerthella_lenta_Valencia.CDS.488
   MetaNetX MNXR55822

9. UDP-N-acetylglucosamine-N-acetylmuramyl-(pentapeptide)pyrophosphoryl-undecaprenol N-acetylglucosamine transferase (UAGPT2), EC 2.4.1.227
   Undecaprenyl-diphospho-N-acetylmuramoyl-L-alanyl-gamma-D-glutamyl-L-lysyl-D-alanyl-D-alanine + UDP-N-acetyl-alpha-D-glucosamine(2-) => H+ + Undecaprenyl-diphospho-N-acetylmuramoyl-(N-acetylglucosamine)-L-alanyl-gamma-D-glutamyl-L-lysyl-D-alanyl-D-alanine + UDP  (cytosol)
   Genes: Eggerthella_lenta_Valencia.CDS.491_CDS or Eggerthella_lenta_Valencia.CDS.491
   MetaNetX MNXR55984

10. glutamine synthetase (uaaGgla) (GLNSP2), EC 6.3.1.2
   ATP + Ammonium + Undecaprenyl-diphospho-N-acetylmuramoyl-(N-acetylglucosamine)-L-alanyl-gamma-D-glutamyl-L-lysyl-D-alanyl-D-alanine => ADP + H+ + phosphate + Undecaprenyl-diphospho-N-acetylmuramoyl-(N-acetylglucosamine)-L-alanyl-D-isoglutaminyl-L-lysyl-D-alanyl-D-alanine  (cytosol)
   Genes: Eggerthella_lenta_Valencia.CDS.1377 or Eggerthella_lenta_Valencia.CDS.1377_CDS
   MetaNetX MNXR83020

11. phospho-N-acetylmuramoyl-pentapeptide-transferase (meso-2,6-diaminopimelate) (PAPPT3), EC 2.7.8.13
   Undecaprenyl phosphate + UDP-N-acetylmuramoyl-L-alanyl-D-glutamyl-meso-2,6-diaminopimeloyl-D-alanyl-D-alanine => Undecaprenyl-diphospho-N-acetylmuramoyl-L-alanyl-D-glutamyl-meso-2,6-diaminopimeloyl-D-alanyl-D-alanine + UMP  (cytosol)
   Genes: Eggerthella_lenta_Valencia.CDS.488_CDS or Eggerthella_lenta_Valencia.CDS.488
   MetaNetX MNXR4101

12. UDP-N-acetylglucosamine-N-acetylmuramyl-(pentapeptide)pyrophosphoryl-undecaprenol N-acetylglucosamine transferase (UAGPT3), EC 2.4.1.227
   UDP-N-acetyl-alpha-D-glucosamine(2-) + Undecaprenyl-diphospho-N-acetylmuramoyl-L-alanyl-D-glutamyl-meso-2,6-diaminopimeloyl-D-alanyl-D-alanine => H+ + Undecaprenyl-diphospho-N-acetylmuramoyl-(N-acetylglucosamine)-L-ala-D-glu-meso-2,6-diaminopimeloyl-D-ala-D-ala + UDP  (cytosol)
   Genes: Eggerthella_lenta_Valencia.CDS.491 or Eggerthella_lenta_Valencia.CDS.491_CDS
   MetaNetX MNXR55985

13. glutamine synthetase (uaagmda) (GLNSP3), EC 6.3.1.2
   ATP + Ammonium + Undecaprenyl-diphospho-N-acetylmuramoyl-(N-acetylglucosamine)-L-ala-D-glu-meso-2,6-diaminopimeloyl-D-ala-D-ala => ADP + H+ + phosphate + Undecaprenyl-diphospho-N-acetylmuramoyl-(N-acetylglucosamine)-L-alanyl-D-glutaminyl-meso-2,6-diaminopimeloyl-D-alanyl-D-alanine  (cytosol)
   Genes: Eggerthella_lenta_Valencia.CDS.1377_CDS or Eggerthella_lenta_Valencia.CDS.1377
   MetaNetX MNXR83021

14. Peptidoglycan subunit synthesis (PEPGLY)
   Peptidoglycan polymer (n-1 subunits) + H+ + Undecaprenyl-diphospho-N-acetylmuramoyl-(N-acetylglucosamine)-L-ala-D-glu-meso-2,6-diaminopimeloyl-D-ala-D-ala => Peptidoglycan polymer (n subunits) + CO2 + Undecaprenyl diphosphate  (cytosol)
   Genes: Eggerthella_lenta_Valencia.CDS.3091_CDS or Eggerthella_lenta_Valencia.CDS.1899 or Eggerthella_lenta_Valencia.CDS.3091 or Eggerthella_lenta_Valencia.CDS.2605_CDS or Eggerthella_lenta_Valencia.CDS.1899_CDS or Eggerthella_lenta_Valencia.CDS.2605
   MetaNetX MNXR67415

15. undecaprenyl-diphosphatase (UDCPDP), EC 3.6.1.27
   H2O + Undecaprenyl diphosphate => H+ + phosphate + Undecaprenyl phosphate  (cytosol)
   Genes: Eggerthella_lenta_Valencia.CDS.810 or Eggerthella_lenta_Valencia.CDS.810_CDS
   MetaNetX MNXR55989

16. Teichoic acid glucose substituted export (TECAGE)
   Peptidoglycan polymer (n-1 subunits) + Prenol-45n teichoic acid-glucose substituted <=> glycerol teichoic acid (n=45), linked, glucose substituted + Undecaprenyl phosphate  (cytosol)
   Genes: (Eggerthella_lenta_Valencia.CDS.2751_CDS or Eggerthella_lenta_Valencia.CDS.2742_CDS or Eggerthella_lenta_Valencia.CDS.2751 or Eggerthella_lenta_Valencia.CDS.2742) and (Eggerthella_lenta_Valencia.CDS.2743_CDS or Eggerthella_lenta_Valencia.CDS.2743)
   MetaNetX MNXR28653

17. Teichoic acid unsubstituted export (TECAUE)
   Peptidoglycan polymer (n-1 subunits) + Prenol-45n teichoic acid <=> glycerol teichoic acid (n=45), linked, unsubstituted + Undecaprenyl phosphate  (cytosol)
   Genes: (Eggerthella_lenta_Valencia.CDS.2743 or Eggerthella_lenta_Valencia.CDS.2743_CDS) and (Eggerthella_lenta_Valencia.CDS.2742_CDS or Eggerthella_lenta_Valencia.CDS.2751_CDS or Eggerthella_lenta_Valencia.CDS.2742 or Eggerthella_lenta_Valencia.CDS.2751)
   MetaNetX MNXR28652

18. Polyglycerol-phosphate alpha-glucosyltransferase (PGPGT)
   Prenol-45n teichoic acid + 45 UDPglucose <=> 45 H+ + Prenol-45n teichoic acid-glucose substituted + 45 UDP  (cytosol)
   MetaNetX MNXR80491

19. Ethanolamine ammonia-lyase (ETHAAL), EC 4.3.1.7
   Ethanolamine => Acetaldehyde + Ammonium  (cytosol)
   Genes: Eggerthella_lenta_Valencia.CDS.1537 or Eggerthella_lenta_Valencia.CDS.1537_CDS
   Rhea 15316; KEGG R00749; MetaNetX MNXR97968

20. glucosamine-1-phosphate N-acetyltransferase (G1PACT), EC 2.3.1.157
   Acetyl-CoA + D-Glucosamine 1-phosphate => N-Acetyl-D-glucosamine 1-phosphate + CoA + H+  (cytosol)
   Genes: (Eggerthella_lenta_Valencia.CDS.969_CDS or Eggerthella_lenta_Valencia.CDS.969) and (Eggerthella_lenta_Valencia.CDS.969_CDS or Eggerthella_lenta_Valencia.CDS.969)
   MetaNetX MNXR2417

21. glutamine synthetase (uaaAgld) (GLNSP1), EC 6.3.1.2
   ATP + Ammonium + Undecaprenyl-diphospho-N-acetylmuramoyl-(N-acetylglucosamine)-L-alanyl-D-glutamyl-L-lysyl-D-alanyl-D-alanine => ADP + H+ + phosphate + Undecaprenyl-diphospho-N-acetylmuramoyl-(N-acetylglucosamine)-L-alanyl-D-glutaminyl-L-lysyl-D-alanyl-D-alanine  (cytosol)
   Genes: Eggerthella_lenta_Valencia.CDS.1377 or Eggerthella_lenta_Valencia.CDS.1377_CDS
   MetaNetX MNXR83019

22. Hexadecanoyl(palmitoyl)-glycerol-3-phosphate O-acyltransferase (HDG3PACT)
   Glycerol 3-phosphate + fa6coa,Iso-C16:0 CoA Isohexadecanoyl-CoA <=> 1-hexadecanoyl-sn-glycerol 3-phosphate + CoA  (cytosol)
   Genes: (Eggerthella_lenta_Valencia.CDS.208_CDS or Eggerthella_lenta_Valencia.CDS.208) and (Eggerthella_lenta_Valencia.CDS.177_CDS or Eggerthella_lenta_Valencia.CDS.177)
   MetaNetX MNXR80496

23. phosphoglucosamine mutase (PGAMT), EC 5.4.2.10
   D-Glucosamine 1-phosphate <=> D-Glucosamine 6-phosphate  (cytosol)
   Genes: Eggerthella_lenta_Valencia.CDS.2574_CDS or Eggerthella_lenta_Valencia.CDS.558 or Eggerthella_lenta_Valencia.CDS.2574 or Eggerthella_lenta_Valencia.CDS.558_CDS
   MetaNetX MNXR4183

24. Stearoyl-glycerol-3-phosphate O-acyltransferase (SGAT)
   Glycerol 3-phosphate + Stearoyl-CoA (n-C18:0CoA) => 1-octadecanoyl-sn-glycerol 3-phosphate + CoA  (cytosol)
   Genes: (Eggerthella_lenta_Valencia.CDS.208_CDS or Eggerthella_lenta_Valencia.CDS.208) and (Eggerthella_lenta_Valencia.CDS.177_CDS or Eggerthella_lenta_Valencia.CDS.177)
   MetaNetX MNXR92341

25. Tetradecanoyl-CoA(myristoyl)-glycerol-3-phosphate O-acyltransferase (TDG3PACT)
   Glycerol 3-phosphate + Tetradecanoyl-CoA (n-C14:0CoA) <=> 1-tetradecanoyl-sn-glycerol 3-phosphate + CoA  (cytosol)
   Genes: (Eggerthella_lenta_Valencia.CDS.177 or Eggerthella_lenta_Valencia.CDS.177_CDS) and (Eggerthella_lenta_Valencia.CDS.208 or Eggerthella_lenta_Valencia.CDS.208_CDS)
   MetaNetX MNXR28660

26. DTDP-4-Dehydrorhamnose 3, 5-Epimerase (TDPDRE), EC 5.1.3.13
   dTDP-4-dehydro-6-deoxy-alpha-D-glucose(2-) => dTDP-4-dehydro-6-deoxy-L-mannose(2-)  (cytosol)
   Genes: Eggerthella_lenta_Valencia.CDS.2754 or Eggerthella_lenta_Valencia.CDS.2754_CDS
   MetaNetX MNXR74752

27. Myristoyl-lipoteichoic acid synthesis n=24 unlinked D-alanine substituted (TECA3S140)
   24 D-alanine + 24 ATP + Myristoyllipoteichoic acid (n=24), linked, unsubstituted => 24 AMP + 24 H2O + Myristoyllipoteichoic acid (n=24), linked, D-alanine substituted + 24 Diphosphate  (cytosol)
   Genes: Eggerthella_lenta_Valencia.CDS.1142 or Eggerthella_lenta_Valencia.CDS.1142_CDS
   MetaNetX MNXR94336

28. Palmitoyl-lipoteichoic acid synthesis n=24 unlinked D-alanine substituted (TECA3S160)
   24 D-alanine + 24 ATP + Palmitoyllipoteichoic acid (n=24), linked, unsubstituted => 24 AMP + 24 H2O + Palmitoyllipoteichoic acid (n=24), linked, D-alanine substituted + 24 Diphosphate  (cytosol)
   Genes: Eggerthella_lenta_Valencia.CDS.1142 or Eggerthella_lenta_Valencia.CDS.1142_CDS
   MetaNetX MNXR28773

29. Stearoyl-lipoteichoic acid synthesis n=24 unlinked D-alanine substituted (TECA3S180)
   24 D-alanine + 24 ATP + Stearoyllipoteichoic acid (n=24), linked, unsubstituted => 24 AMP + 24 H2O + 24 Diphosphate + Stearoyllipoteichoic acid (n=24), linked, D-alanine substituted  (cytosol)
   Genes: Eggerthella_lenta_Valencia.CDS.1142_CDS or Eggerthella_lenta_Valencia.CDS.1142
   MetaNetX MNXR28775

30. Anteisopentadecanoyl-lipoteichoic acid synthesis n=24 unlinked D-alanine substituted (TECA3SAI15)
   Anteisopentadecanoyllipoteichoic acid (n=24), linked, unsubstituted + 24 D-alanine + 24 ATP => Anteisopentadecanoyllipoteichoic acid (n=24), linked, D-alanine substituted + 24 AMP + 24 H2O + 24 Diphosphate  (cytosol)
   Genes: Eggerthella_lenta_Valencia.CDS.1142 or Eggerthella_lenta_Valencia.CDS.1142_CDS
   MetaNetX MNXR80543

31. Anteisoheptadecanoyl-lipoteichoic acid synthesis n=24 unlinked D-alanine substituted (TECA3SAI17)
   Anteisoheptadecanoyllipoteichoic acid (n=24), linked, unsubstituted + 24 D-alanine + 24 ATP => Anteisoheptadecanoyllipoteichoic acid (n=24), linked, D-alanine substituted + 24 AMP + 24 H2O + 24 Diphosphate  (cytosol)
   Genes: Eggerthella_lenta_Valencia.CDS.1142 or Eggerthella_lenta_Valencia.CDS.1142_CDS
   MetaNetX MNXR28777

32. Isotetradecanoyl-lipoteichoic acid synthesis n=24 unlinked D-alanine substituted (TECA3SI14)
   24 D-alanine + 24 ATP + Isotetradecanoyllipoteichoic acid (n=24), linked, unsubstituted => 24 AMP + 24 H2O + Isotetradecanoyllipoteichoic acid (n=24), linked, D-alanine substituted + 24 Diphosphate  (cytosol)
   Genes: Eggerthella_lenta_Valencia.CDS.1142_CDS or Eggerthella_lenta_Valencia.CDS.1142
   MetaNetX MNXR28778

33. Isopentadecanoyl-lipoteichoic acid synthesis n=24 unlinked D-alanine substituted (TECA3SI15)
   24 D-alanine + 24 ATP + Isopentadecanoyllipoteichoic acid (n=24), linked, unsubstituted => 24 AMP + 24 H2O + Isopentadecanoyllipoteichoic acid (n=24), linked, D-alanine substituted + 24 Diphosphate  (cytosol)
   Genes: Eggerthella_lenta_Valencia.CDS.1142 or Eggerthella_lenta_Valencia.CDS.1142_CDS
   MetaNetX MNXR28779

34. Isohexadecanoyl-lipoteichoic acid synthesis n=24 unlinked D-alanine substituted (TECA3SI16)
   24 D-alanine + 24 ATP + Isohexadecanoyllipoteichoic acid (n=24), linked, unsubstituted => 24 AMP + 24 H2O + Isohexadecanoyllipoteichoic acid (n=24), linked, D-alanine substituted + 24 Diphosphate  (cytosol)
   Genes: Eggerthella_lenta_Valencia.CDS.1142_CDS or Eggerthella_lenta_Valencia.CDS.1142
   MetaNetX MNXR28781

35. Isoheptadecanoyl-lipoteichoic acid synthesis n=24 unlinked D-alanine substituted (TECA3SI17)
   24 D-alanine + 24 ATP + Isoheptadecanoyllipoteichoic acid (n=24), linked, unsubstituted => 24 AMP + 24 H2O + Isoheptadecanoyllipoteichoic acid (n=24), linked, D-alanine substituted + 24 Diphosphate  (cytosol)
   Genes: Eggerthella_lenta_Valencia.CDS.1142_CDS or Eggerthella_lenta_Valencia.CDS.1142
   MetaNetX MNXR28776

36. myristoyl-lipoteichoic acid synthesis (n=24), linked, N-acetylglucosamine substituted (TECA5S140), EC 2.7.8.-
   Myristoyllipoteichoic acid (n=24), linked, unsubstituted + 24 UDP-N-acetyl-alpha-D-glucosamine(2-) <=> 24 H+ + Myristoyllipoteichoic acid (n=24), linked, N-acetyl-D-glucosamine + 24 UDP  (cytosol)
   Genes: Eggerthella_lenta_Valencia.CDS.2745_CDS or Eggerthella_lenta_Valencia.CDS.2745
   MetaNetX MNXR67455

37. palmitoyl-lipoteichoic acid synthesis (n=24), linked, N-acetylglucosamine substituted (TECA5S160), EC 2.7.8.-
   Palmitoyllipoteichoic acid (n=24), linked, unsubstituted + 24 UDP-N-acetyl-alpha-D-glucosamine(2-) <=> 24 H+ + Palmitoyllipoteichoic acid (n=24), linked, N-acetyl-D-glucosamine + 24 UDP  (cytosol)
   Genes: Eggerthella_lenta_Valencia.CDS.2745_CDS or Eggerthella_lenta_Valencia.CDS.2745
   MetaNetX MNXR67454

38. stearoyl-lipoteichoic acid synthesis (n=24), linked, N-acetylglucosamine substituted (TECA5S180), EC 2.7.8.-
   Stearoyllipoteichoic acid (n=24), linked, unsubstituted + 24 UDP-N-acetyl-alpha-D-glucosamine(2-) <=> 24 H+ + Stearoyllipoteichoic acid (n=24), linked, N-acetyl-D-glucosamine + 24 UDP  (cytosol)
   Genes: Eggerthella_lenta_Valencia.CDS.2745 or Eggerthella_lenta_Valencia.CDS.2745_CDS
   MetaNetX MNXR67456

39. anteisopentadecanoyl-lipoteichoic acid synthesis (n=24), linked, N-acetylglucosamine substituted (TECA5SAI15), EC 2.7.8.-
   Anteisopentadecanoyllipoteichoic acid (n=24), linked, unsubstituted + 24 UDP-N-acetyl-alpha-D-glucosamine(2-) <=> Anteisopentadecanoyllipoteichoic acid (n=24), linked, N-acetyl-D-glucosamine + 24 H+ + 24 UDP  (cytosol)
   Genes: Eggerthella_lenta_Valencia.CDS.2745 or Eggerthella_lenta_Valencia.CDS.2745_CDS
   MetaNetX MNXR67461

40. anteisoheptadecanoyl-lipoteichoic acid synthesis (n=24), linked, N-acetylglucosamine substituted (TECA5SAI17), EC 2.7.8.-
   Anteisoheptadecanoyllipoteichoic acid (n=24), linked, unsubstituted + 24 UDP-N-acetyl-alpha-D-glucosamine(2-) <=> Anteisoheptadecanoyllipoteichoic acid (n=24), linked, N-acetyl-D-glucosamine + 24 H+ + 24 UDP  (cytosol)
   Genes: Eggerthella_lenta_Valencia.CDS.2745_CDS or Eggerthella_lenta_Valencia.CDS.2745
   MetaNetX MNXR67458

41. isotetradecanoyl-lipoteichoic acid synthesis (n=24), linked, N-acetylglucosamine substituted (TECA5SI14), EC 2.7.8.-
   Isotetradecanoyllipoteichoic acid (n=24), linked, unsubstituted + 24 UDP-N-acetyl-alpha-D-glucosamine(2-) <=> 24 H+ + Isotetradecanoyllipoteichoic acid (n=24), linked, N-acetyl-D-glucosamine + 24 UDP  (cytosol)
   Genes: Eggerthella_lenta_Valencia.CDS.2745 or Eggerthella_lenta_Valencia.CDS.2745_CDS
   MetaNetX MNXR67459

42. isopentadecanoyl-lipoteichoic acid synthesis (n=24), linked, N-acetylglucosamine substituted (TECA5SI15), EC 2.7.8.-
   Isopentadecanoyllipoteichoic acid (n=24), linked, unsubstituted + 24 UDP-N-acetyl-alpha-D-glucosamine(2-) <=> 24 H+ + Isopentadecanoyllipoteichoic acid (n=24), linked, N-acetyl-D-glucosamine + 24 UDP  (cytosol)
   Genes: Eggerthella_lenta_Valencia.CDS.2745_CDS or Eggerthella_lenta_Valencia.CDS.2745
   MetaNetX MNXR67460

43. isohexadecanoyl-lipoteichoic acid synthesis (n=24), linked, N-acetylglucosamine substituted (TECA5SI16), EC 2.7.8.-
   Isohexadecanoyllipoteichoic acid (n=24), linked, unsubstituted + 24 UDP-N-acetyl-alpha-D-glucosamine(2-) <=> 24 H+ + Isohexadecanoyllipoteichoic acid (n=24), linked, N-acetyl-D-glucosamine + 24 UDP  (cytosol)
   Genes: Eggerthella_lenta_Valencia.CDS.2745 or Eggerthella_lenta_Valencia.CDS.2745_CDS
   MetaNetX MNXR67462

44. isoheptadecanoyl-lipoteichoic acid synthesis (n=24), linked, N-acetylglucosamine substituted (TECA5SI17), EC 2.7.8.-
   Isoheptadecanoyllipoteichoic acid (n=24), linked, unsubstituted + 24 UDP-N-acetyl-alpha-D-glucosamine(2-) <=> 24 H+ + Isoheptadecanoyllipoteichoic acid (n=24), linked, N-acetyl-D-glucosamine + 24 UDP  (cytosol)
   Genes: Eggerthella_lenta_Valencia.CDS.2745 or Eggerthella_lenta_Valencia.CDS.2745_CDS
   MetaNetX MNXR67457

45. UDP-N-acetylenolpyruvoylglucosamine reductase (UAPGR), EC 1.1.1.158
   H+ + NADPH + UDP-N-acetyl-3-O-(1-carboxyvinyl)-D-glucosamine => NADP+ + UDP-N-acetylmuramate  (cytosol)
   Genes: Eggerthella_lenta_Valencia.CDS.285 or Eggerthella_lenta_Valencia.CDS.493 or Eggerthella_lenta_Valencia.CDS.493_CDS or Eggerthella_lenta_Valencia.CDS.285_CDS
   MetaNetX MNXR55988

46. UDP-N-acetylmuramoyl-L-alanine synthetase (UAMAS), EC 6.3.2.8
   L-alanine + ATP + UDP-N-acetylmuramate => ADP + H+ + phosphate + UDP-N-acetylmuramoyl-L-alanine  (cytosol)
   Genes: Eggerthella_lenta_Valencia.CDS.492 or Eggerthella_lenta_Valencia.CDS.492_CDS
   MetaNetX MNXR55986

47. UDP-N-acetylmuramoyl-L-alanyl-D-glutamate synthetase (UAMAGS), EC 6.3.2.9
   ATP + D-Glutamate + UDP-N-acetylmuramoyl-L-alanine => ADP + H+ + phosphate + UDP-N-acetylmuramoyl-L-alanyl-D-glutamate  (cytosol)
   Genes: Eggerthella_lenta_Valencia.CDS.489 or Eggerthella_lenta_Valencia.CDS.489_CDS
   MetaNetX MNXR5205

48. UDP-N-acetylmuramoyl-L-alanyl-D-glutamate:L-lysine ligase (AMAGLL)
   ATP + L-lysine + UDP-N-acetylmuramoyl-L-alanyl-D-glutamate <=> ADP + H+ + phosphate + UDP-N-acetylmuramoyl-L-alanyl-alpha-D-glutamyl-L-lysine  (cytosol)
   Genes: Eggerthella_lenta_Valencia.CDS.1033 or Eggerthella_lenta_Valencia.CDS.1033_CDS

49. UDP-N-acetylmuramoyl-L-alanyl-D-glutamyl-meso-2,6-diaminopimelate synthetase (UAAGDS), EC 6.3.2.13
   meso-2,6-Diaminoheptanedioate + ATP + UDP-N-acetylmuramoyl-L-alanyl-D-glutamate => ADP + H+ + phosphate + UDP-N-acetylmuramoyl-L-alanyl-D-gamma-glutamyl-meso-2,6-diaminopimelate  (cytosol)
   Genes: Eggerthella_lenta_Valencia.CDS.486 or Eggerthella_lenta_Valencia.CDS.486_CDS
   MetaNetX MNXR5186

50. UDP-N-acetylmuramoyl-L-alanyl-D-glutamyl-meso-2,6-diaminopimeloyl-D-alanyl-D-alanine synthetase (UGMDDS), EC 6.3.2.15
   D-Alanyl-D-alanine + ATP + UDP-N-acetylmuramoyl-L-alanyl-D-gamma-glutamyl-meso-2,6-diaminopimelate => ADP + H+ + phosphate + UDP-N-acetylmuramoyl-L-alanyl-D-glutamyl-meso-2,6-diaminopimeloyl-D-alanyl-D-alanine  (cytosol)
   MetaNetX MNXR5251

51. Undecaprenyl diphosphate synthase (UDCPDPS), EC 2.5.1.31
   Farnesyl diphosphate + 8 Isopentenyl diphosphate => 8 Diphosphate + Undecaprenyl diphosphate  (cytosol)
   Genes: Eggerthella_lenta_Valencia.CDS.2348_CDS or Eggerthella_lenta_Valencia.CDS.2348
   MetaNetX MNXR55990

Genes: Eggerthella_lenta_Valencia.CDS.2745_CDS, Eggerthella_lenta_Valencia.CDS.2745, Eggerthella_lenta_Valencia.CDS.1139, Eggerthella_lenta_Valencia.CDS.1139_CDS, Eggerthella_lenta_Valencia.CDS.1140_CDS, Eggerthella_lenta_Valencia.CDS.1140, Eggerthella_lenta_Valencia.CDS.1141, Eggerthella_lenta_Valencia.CDS.1141_CDS, Eggerthella_lenta_Valencia.CDS.1142, Eggerthella_lenta_Valencia.CDS.1142_CDS, Eggerthella_lenta_Valencia.CDS.1033, Eggerthella_lenta_Valencia.CDS.1033_CDS, Eggerthella_lenta_Valencia.CDS.488_CDS, Eggerthella_lenta_Valencia.CDS.488, Eggerthella_lenta_Valencia.CDS.1537, Eggerthella_lenta_Valencia.CDS.1537_CDS, Eggerthella_lenta_Valencia.CDS.969_CDS, Eggerthella_lenta_Valencia.CDS.969, Eggerthella_lenta_Valencia.CDS.1377, Eggerthella_lenta_Valencia.CDS.1377_CDS, Eggerthella_lenta_Valencia.CDS.208_CDS, Eggerthella_lenta_Valencia.CDS.208, Eggerthella_lenta_Valencia.CDS.177_CDS, Eggerthella_lenta_Valencia.CDS.177, Eggerthella_lenta_Valencia.CDS.3091_CDS, Eggerthella_lenta_Valencia.CDS.1899, Eggerthella_lenta_Valencia.CDS.3091, Eggerthella_lenta_Valencia.CDS.2605_CDS, Eggerthella_lenta_Valencia.CDS.1899_CDS, Eggerthella_lenta_Valencia.CDS.2605, Eggerthella_lenta_Valencia.CDS.2574_CDS, Eggerthella_lenta_Valencia.CDS.558, Eggerthella_lenta_Valencia.CDS.2574, Eggerthella_lenta_Valencia.CDS.558_CDS, Eggerthella_lenta_Valencia.CDS.2754, Eggerthella_lenta_Valencia.CDS.2754_CDS, Eggerthella_lenta_Valencia.CDS.2751, Eggerthella_lenta_Valencia.CDS.2742, Eggerthella_lenta_Valencia.CDS.2751_CDS, Eggerthella_lenta_Valencia.CDS.2742_CDS, Eggerthella_lenta_Valencia.CDS.2743, Eggerthella_lenta_Valencia.CDS.2743_CDS, Eggerthella_lenta_Valencia.CDS.2843_CDS, Eggerthella_lenta_Valencia.CDS.2843, Eggerthella_lenta_Valencia.CDS.486, Eggerthella_lenta_Valencia.CDS.486_CDS, Eggerthella_lenta_Valencia.CDS.491_CDS, Eggerthella_lenta_Valencia.CDS.491, Eggerthella_lenta_Valencia.CDS.489, Eggerthella_lenta_Valencia.CDS.489_CDS, Eggerthella_lenta_Valencia.CDS.492, Eggerthella_lenta_Valencia.CDS.492_CDS, Eggerthella_lenta_Valencia.CDS.285, Eggerthella_lenta_Valencia.CDS.493, Eggerthella_lenta_Valencia.CDS.493_CDS, Eggerthella_lenta_Valencia.CDS.285_CDS, Eggerthella_lenta_Valencia.CDS.810, Eggerthella_lenta_Valencia.CDS.810_CDS, Eggerthella_lenta_Valencia.CDS.2348_CDS, Eggerthella_lenta_Valencia.CDS.2348